Phytoene biosynthesis in Marisediminicola antarctica

Class: Carotenoid biosynthesis. Proteins placed by automatic annotation (unreviewed entries).

Other members. Genes: BHD05_02590 (A0A7L5AK55)
